Pathway: ECM-receptor interaction - Pelecanus crispus (Dalmatian pelican)
KEGG pathway pcri04512
Organism: Pelecanus crispus (Dalmatian pelican) (Eukaryotes > Animals > Birds > other Neoaves)
Derived from the reference map by orthology, which does not show that the pathway is active here.
Class: Environmental Information Processing > Signaling molecules and interaction

Interactions and regulation (reference wiring, genes placed by orthology)
  Key: -> activation, -| inhibition, => induced expression, =| repressed expression, --- binding, -+- dissociation, ..> indirect effect, -/- lost interaction, ... state change.
  COL1A2 group (COL1A2, COL4A5, COL4A3, COL4A2, COL4A1, COL4A4, COL4A6, COL6A2, COL6A6, COL6A3, COL6A1, COL9A1) -> the complex of ITGB1 + ITGA1
  LAMC1 group (LAMC1, LAMA1, LAMA3, LAMA5, LAMA4, LAMB4, LAMC2) -> the complex of ITGB1 + ITGA1
  COL1A2 group -> the complex of ITGA2 + ITGB1
  LAMC1 group -> the complex of ITGA2 + ITGB1
  FN1 -> ITGB1
  TNN/TNC/TNR -> ITGB1
  the complex of NPNT + FREM1 + FRAS1 -> ITGB1
  FN1 -> the complex of ITGAV + ITGB3
  SPP1 -> the complex of ITGAV + ITGB3
  IBSP -> the complex of ITGAV + ITGB3
  MEPE -> the complex of ITGAV + ITGB3
  COL1A2 group -> SDC1/SDC4
  FN1 -> SDC1/SDC4
  CHAD -> the complex of ITGA2 + ITGB1
  LAMC1 group -> ITGB1
  RELN -> ITGB1
  THBS1 group (THBS1, THBS4, COMP, THBS2, 104032267 [THBS2S]) -> ITGB1
  COL1A2 group -> ITGB1
  TNN/TNC/TNR -> ITGB1
  SPP1 -> ITGB1
  COL1A2 group -> ITGB1
  LAMC1 group -> ITGB1
  TNN/TNC/TNR -> the complex of ITGAV + ITGB3
  THBS1 group -> the complex of ITGAV + ITGB3
  FN1 -> ITGB3
  THBS1 group -> ITGB3
  THBS1 group -> SDC1/SDC4
  TNN/TNC/TNR -> SDC1/SDC4
  LAMC1 group -> SV2B/SV2C
  FN1 -> ITGB1
  FN1 -> the complex of ITGA4 + ITGB1
  SPP1 -> the complex of ITGA4 + ITGB1
  COL1A2 group -> ITGB1
  COL1A2 group -> the complex of ITGA11 + ITGB1
  FN1 -> the complex of ITGAV + ITGB1
  IBSP -> ITGAV
  SPP1 -> ITGAV
  FN1 -> the complex of ITGB6 + ITGAV
  THBS1 group -> CD36
  FN1 -> ITGB1
  LAMC1 group -> the complex of ITGA6 + ITGB1
  SPP1 -> the complex of ITGAV + ITGB1
  TNN/TNC/TNR -> the complex of ITGB6 + ITGAV
  COL1A2 group -> the complex of ITGB8 + ITGAV
  FN1 -> the complex of ITGB8 + ITGAV
  LAMC1 group -> the complex of ITGB8 + ITGAV
  LAMC1 group -> DAG1
  THBS1 group -> CD47
  LAMC1 group -> ITGB1
  FN1 -> ITGA4
  LAMC1 group -> the complex of ITGB4 + ITGA6
  HMMR is linked to Hyaluronic acid via Hyaluronic acid

Genes
  COL1A2 (104037842): collagen alpha-2(I) chain [K06236]
  COL4A5 (104024694): collagen alpha-5(IV) chain [K06237]
  COL4A3 (104029552): collagen alpha-3(IV) chain [K06237]
  COL4A2 (104030447): LOW QUALITY PROTEIN: collagen alpha-2(IV) chain [K06237]
  COL4A1 (104030912): collagen alpha-1(IV) chain [K06237]
  COL4A4 (104031413): collagen alpha-4(IV) chain [K06237]
  COL4A6 (104038888): LOW QUALITY PROTEIN: collagen alpha-6(IV) chain-like [K06237]
  COL6A2 (104024290): collagen alpha-2(VI) chain [K06238]
  COL6A6 (104028558): collagen alpha-6(VI) chain [K06238]
  COL6A3 (104031663): collagen alpha-3(VI) chain [K06238]
  COL6A1 (104036890): collagen alpha-1(VI) chain [K06238]
  COL9A1 (104024556): collagen alpha-1(IX) chain [K08131]
  LAMA1 (104036946): LOW QUALITY PROTEIN: laminin subunit alpha-1 [K05637]
  LAMA3 (104031774): laminin subunit alpha-3 [K06240]
  LAMA5 (104033052): laminin subunit alpha-5 [K06240]
  LAMA4 (104033248): laminin subunit alpha-4 [K06241]
  LAMB4 (104030642): laminin subunit beta-4 [K06245]
  LAMC1 (104038557): laminin subunit gamma-1 [K05635]
  LAMC2 (104038556): laminin subunit gamma-2 [K06246]
  CHAD (104038098): chondroadherin [K06248]
  RELN (104036282): reelin [K06249; EC 3.4.21.-]
  THBS1 (104030852): thrombospondin-1 [K16857]
  THBS4 (104024854): LOW QUALITY PROTEIN: thrombospondin-4-like [K04659]
  104032267: thrombospondin-3 [K04659]
  COMP (104036352): cartilage oligomeric matrix protein [K04659]
  THBS2 (104037722): thrombospondin-2 [K04659]
  FN1 (104024487): fibronectin [K05717]
  SPP1 (104037016): osteopontin [K06250]
  TNN (104032513): tenascin-N [K06252]
  TNC (104033946): tenascin [K06252]
  TNR (104037477): tenascin-R isoform X1 [K06252]
  NPNT (104034889): nephronectin [K06824]
  FRAS1 (104028818): LOW QUALITY PROTEIN: extracellular matrix protein FRAS1 [K23379]
  FREM1 (104028533): LOW QUALITY PROTEIN: FRAS1-related extracellular matrix protein 1 [K23380]
  IBSP (104034691): bone sialoprotein 2-like [K06253]
  MEPE (104032332): matrix extracellular phosphoglycoprotein [K26442]
  ITGA1 (104024177): integrin alpha-1 [K06480]
  ITGA2 (104028494): integrin alpha-2 [K06481]
  ITGA4 (104035321): integrin alpha-4 [K06483]
  ITGA6 (104027237): integrin alpha-6 [K06485]
  ITGA11 (104027139): integrin alpha-11 [K06587]
  ITGAV (104037829): LOW QUALITY PROTEIN: integrin alpha-V-like [K06487]
  ITGB1 (104037104): integrin beta-1 [K05719]
  ITGB3 (104034902): integrin beta-3 [K06493]
  ITGB4 (104029021): integrin beta-4 [K06525]
  ITGB6 (104033593): integrin beta-6 isoform X1 [K06589]
  ITGB8 (104036478): integrin beta-8 [K06591]
  SDC1 (104034649): syndecan-1 [K06257]
  SDC4 (104029760): syndecan-4-like [K16338]
  SV2B (104023965): synaptic vesicle glycoprotein 2B-like [K06258]
  SV2C (104030762): synaptic vesicle glycoprotein 2C [K06258]
  CD36 (104036139): LOW QUALITY PROTEIN: platelet glycoprotein 4-like [K06259]
  GP5 (104036200): platelet glycoprotein V [K06260]
  GP1BA (104029758): platelet glycoprotein Ib alpha chain [K06261]
  GP1BB (104035078): platelet glycoprotein Ib beta chain [K06262]
  GP9 (104036231): platelet glycoprotein IX [K06263]
  DAG1 (104031456): dystroglycan [K06265]
  CD47 (104036907): leukocyte surface antigen CD47 [K06266]
  HMMR (104034699): hyaluronan mediated motility receptor [K06267]
